Propanoate degradation in Bifidobacterium simiarum

Class: Organic acid metabolism. Proteins placed by automatic annotation (unreviewed entries).

Member: aconitate hydratase (EC 4.2.1.3). Genes: acnA (CSQ87_06465, A0A2M9HEH9)
  citrate = D-threo-isocitrate [RHEA:10336]
Member: 3-isopropylmalate dehydratase (EC 4.2.1.33). Genes: leuC (CSQ87_05265, A0A2M9HF36)
  (2R,3S)-3-isopropylmalate = (2S)-2-isopropylmalate [RHEA:32287]
